Pathway: Tyrosine metabolism - Candidatus Uabimicrobium helgolandensis
KEGG pathway uhl00350
Organism: Candidatus Uabimicrobium helgolandensis (Prokaryotes > Bacteria > Planctomycetota > Uabimicrobium)
Genes are placed on KEGG's reference pathway by orthology. The organism may not use every step.
Class: Metabolism > Amino acid metabolism

Tyrosine degradation, tyrosine => homogentisate (module M00044, partly present):
1) L-Tyrosine <=> 3-(4-Hydroxyphenyl)pyruvate. L-Tyrosine + 2-Oxoglutarate <=> 3-(4-Hydroxyphenyl)pyruvate + L-Glutamate (R00734, EC 2.6.1.1, 2.6.1.9). Catalysed by aspartate aminotransferase: UABHE_000195, UABHE_001519, UABHE_002055; histidinol-phosphate aminotransferase: hisC (UABHE_004962).
2) 3-(4-Hydroxyphenyl)pyruvate => Homogentisate. 3-(4-Hydroxyphenyl)pyruvate + Oxygen <=> Homogentisate + CO2 (R02521, EC 1.13.11.27). Catalysed by 4-hydroxyphenylpyruvate dioxygenase: hppD (UABHE_001091).
3) Homogentisate => 4-Maleylacetoacetate. Homogentisate + Oxygen <=> 4-Maleylacetoacetate (R02519, EC 1.13.11.5). Catalysed by homogentisate 1,2-dioxygenase: hmgA (UABHE_001672).
4) 4-Maleylacetoacetate <=> 4-Fumarylacetoacetate (R03181, EC 5.2.1.2). Catalysed by maleylacetoacetate isomerase: maiA (UABHE_003577).
5) 4-Fumarylacetoacetate => Acetoacetate + Fumarate. Acetoacetate + Fumarate <=> 4-Fumarylacetoacetate + H2O (R01364, EC 3.7.1.2). Catalysed by fumarylacetoacetase: fahA (UABHE_006448).

Homoprotocatechuate degradation, homoprotocatechuate => 2-oxohept-3-enedioate (module M00533, partly present):
1) 3,4-Dihydroxyphenylacetate <=> 2-Hydroxy-5-carboxymethylmuconate semialdehyde. Reaction R03303. No gene is listed for this step.
2) 2-Hydroxy-5-carboxymethylmuconate semialdehyde <=> 5-Carboxymethyl-2-hydroxymuconate. 2-Hydroxy-5-carboxymethylmuconate semialdehyde + NAD+ + H2O <=> 5-Carboxymethyl-2-hydroxymuconate + NADH + H+ (R04418, EC 1.2.1.60). Catalysed by 5-carboxymethyl-2-hydroxymuconic-semialdehyde dehydrogenase: hpaE (UABHE_003949).
3) 5-Carboxymethyl-2-hydroxymuconate <=> 5-Carboxy-2-oxohept-3-enedioate (R04379, EC 5.3.3.10). Catalysed by 5-carboxymethyl-2-hydroxymuconate isomerase: UABHE_002480.
4) 5-Carboxy-2-oxohept-3-enedioate => 2-Hydroxyhepta-2,4-dienedioate. 5-Carboxy-2-oxohept-3-enedioate <=> 2-Hydroxyhepta-2,4-dienedioate + CO2 (R04380, EC 4.1.1.68). Catalysed by 5-oxopent-3-ene-1,2,5-tricarboxylate decarboxylase / 2-hydroxyhepta-2,4-diene-1,7-dioate isomerase: UABHE_003950.
5) 2-Hydroxyhepta-2,4-dienedioate <=> 2-Oxohept-3-enedioate. 2-Oxohept-3-enedioate <=> 2-Hydroxyhepta-2,4-dienedioate (R04134, EC 5.3.3.-). Catalysed by 5-oxopent-3-ene-1,2,5-tricarboxylate decarboxylase / 2-hydroxyhepta-2,4-diene-1,7-dioate isomerase: UABHE_003950.

Further reactions:
- 3,4-Dihydroxy-L-phenylalanine => Dopamine. 3,4-Dihydroxy-L-phenylalanine <=> Dopamine + CO2 (R02080, EC 4.1.1.28). Catalysed by aromatic-L-amino-acid/L-tryptophan decarboxylase: UABHE_001939.
- 3,4-Dihydroxyphenylacetaldehyde => 3,4-Dihydroxyphenylacetate. 3,4-Dihydroxyphenylacetaldehyde + NAD+ + H2O <=> 3,4-Dihydroxyphenylacetate + NADH + H+ (R03300, EC 1.2.1.39). Catalysed by phenylacetaldehyde dehydrogenase: UABHE_003951, UABHE_005955.
- L-Tyrosine => Tyramine. L-Tyrosine <=> Tyramine + CO2 (R00736, EC 4.1.1.28). Catalysed by aromatic-L-amino-acid/L-tryptophan decarboxylase: UABHE_001939.
- 4-Hydroxyphenylacetaldehyde <=> 4-Hydroxyphenylacetate. 4-Hydroxyphenylacetaldehyde + NAD+ + H2O <=> 4-Hydroxyphenylacetate + NADH + H+ (R02695, EC 1.2.1.39). Catalysed by phenylacetaldehyde dehydrogenase: UABHE_003951, UABHE_005955.
- 3,4-Dihydroxyphenylethyleneglycol <=> 3,4-Dihydroxymandelaldehyde. 3,4-Dihydroxyphenylethyleneglycol + NAD+ <=> 3,4-Dihydroxymandelaldehyde + NADH + H+ (R04880, EC 1.1.1.1). Catalysed by S-(hydroxymethyl)glutathione dehydrogenase / alcohol dehydrogenase: UABHE_005080.
